A KEGG organism pathway
Organism: Myotis lucifugus (little brown bat) (Eukaryotes > Animals > Mammals > Chiroptera)
Derived from the reference map by orthology, which does not show that the pathway is active here.

[Interactions and regulation (reference wiring, genes placed by orthology)]
  Prostaglandin I2 activates ADRB2 group (ADRB2, DRD1, ADORA2A, HTR4, PTGER2, ADCYAP1R1, CRHR1, CRHR2, LHCGR, TSHR, MC2R, GLP1R, GPR119, FSHR, GIPR, NPR1, 102423058 [DRD5]).
  ADRB2 group activates GNAS/102433989 [GNAS].
  GNAS/102433989 [GNAS] activates ADCY2 group (ADCY2, ADCY3, ADCY4, ADCY5, ADCY6, ADCY8, ADCY9).
  ADCY2 group activates 3',5'-Cyclic AMP.
  3',5'-Cyclic AMP activates HCN2/HCN4, CNGA1 group (CNGA1, CNGA2, CNGA3, CNGA4, CNGB1, 102441873 [CNGB3]), RAPGEF3/RAPGEF4, PRKACA/PRKACB and POPDC1/POPDC2/POPDC3.
  RAPGEF3/RAPGEF4 activates RRAS/RRAS2, MAPK9/MAPK8/MAPK10 and RAP1A/RAP1B.
  RRAS/RRAS2 activates PLD2/PLD1 and PLCE1.
  PLCE1 activates Diacylglycerol and D-myo-Inositol 1,4,5-trisphosphate.
  PLD2/PLD1 activates Phosphatidate.
  RAP1A/RAP1B activates PLCE1, VAV1/VAV3, ARAP3, AFDN, PIK3CD group (PIK3CD, PIK3CA, PIK3CB, PIK3R3, PIK3R1, PIK3R2, 102419324 [PIK3R1_2_3], 102441522 [PIK3R1_2_3]), BRAF and RAF1.
  VAV1/VAV3 activates RAC1/RAC2.
  RAC1/RAC2 activates PAK1.
  ARAP3 inhibits RHOA/102430746 [RHOA].
  BRAF activates MAP2K1/MAP2K2 by phosphorylation.
  MAP2K1/MAP2K2 activates MAPK1/MAPK3 by phosphorylation.
  MAPK1/MAPK3 activates CREB1 group (CREB1, CREB3L1, CREB3L3, CREB3, CREB3L2, CREB3L4, CREB5) by phosphorylation.
  CREB1 group induces expression of BDNF, FOS and JUN.
  RAF1 activates MAP2K1/MAP2K2 by phosphorylation.
  PIK3CD group indirectly activates AKT3/AKT2/102443279 [AKT].
  PRKACA/PRKACB activates SOX9 and ORAI1.
  PRKACA/PRKACB inhibits BAD, RHOA/102430746 [RHOA], NFATC1, GLI3 and RAF1 by phosphorylation.
  PRKACA/PRKACB activates PPP1R1B, the complex of CREBBP/EP300 + CREB1 group, the complex of NFKB1/RELA + NFKBIA, PPARA, PLN, RYR2, GRIN2A group (GRIN2A, GRIN2B, GRIN3A, GRIN3B), GRIA1 group (GRIA1, GRIA2, GRIA3, GRIA4), CFTR, 106694361 [FXYD1], SLC9A1, ATP2B1 group (ATP2B1, ATP2B4, ATP2B2, ATP2B3, 102424413 [ATP2B]), CACNA1C/CACNA1D/CACNA1F, PDE3A group (PDE3A, PDE3B, PDE4D, PDE4B, PDE4C, PDE4A, PDE10A) and LIPE by phosphorylation.
  PPP1R1B inhibits PPP1CC group (PPP1CC, PPP1CA, PPP1CB, 102436383 [PPP1C]).
  PPP1CC group inhibits CREB1 group.
  GLI3 induces expression of GLI1, PTCH1 and HHIP.
  NFATC1 induces expression of F2R.
  PPARA induces expression of ACOX1.
  SOX9 induces expression of AMH.
  RHOA/102430746 [RHOA] activates ROCK1/ROCK2.
  ROCK1/ROCK2 inhibits PPP1R12A by phosphorylation.
  PPP1R12A inhibits MYL9 by dephosphorylation.
  106694361 [FXYD1] binds ATP1A3 group (ATP1A3, ATP1A2, ATP1A1, ATP1B3, ATP1B1, ATP1B2, ATP1B4, 102417711 [ATP1A], 102441641 [ATP1A]).
  POPDC1/POPDC2/POPDC3 binds KCNK2.
  Oleoylethanolamide activates ADRB2 group.
  L-Adrenaline activates ADRB2 group and HTR1F group (ADRB2, HTR1F, HTR1B, HTR1E, HTR1A, HTR1D, CHRM2, DRD2, GABBR2, GABBR1, ADORA1, EDNRA, NPY1R, SSTR1, SSTR2, SSTR5, HCAR1, HCAR2, FFAR2, SUCNR1, PTGER3, OXTR, GHSR, 111824436 [ADORA1]).
  HTR1F group activates GNAI2/GNAI3/102429580 [GNAI].
  GNAI2/GNAI3/102429580 [GNAI] inhibits ADCY2 group.
  VIP/102417840 [VIP] activates ADRB2 group.
  GCG/102430225 [GCG] activates ADRB2 group.
  GPHA2/GPHB5 activates ADRB2 group.
  L-Noradrenaline activates ADRB2 group and HTR1F group.
  CGA/TSHB activates ADRB2 group.
  GIP activates ADRB2 group.
  102439379 [NPPA]/102441292 [NPPA] activates ADRB2 group.
  CRH activates ADRB2 group.
  CGA/FSHB activates ADRB2 group.
  ADCYAP1 activates ADRB2 group.
  POMC activates ADRB2 group.
  CGA activates ADRB2 group.
  Serotonin activates ADRB2 group and HTR1F group.
  HCO3- activates ADCY10.
  ADCY10 activates 3',5'-Cyclic AMP.
  Calcium cation activates ADCY10.
  Dopamine activates ADRB2 group and HTR1F group.
  3-Hydroxyoctanoate activates HTR1F group.
  4-Aminobutanoate activates HTR1F group.
  EDN1/EDN2/EDN3 activates HTR1F group.
  (S)-Lactate activates HTR1F group.
  SST activates HTR1F group.
  Adenosine activates ADRB2 group and HTR1F group.
  Acetylcholine activates HTR1F group.
  (R)-3-Hydroxybutanoate activates HTR1F group.
  Succinate activates HTR1F group.
  Prostaglandin E2 activates ADRB2 group and HTR1F group.
  NPY activates HTR1F group.
  GHRL activates HTR1F group.
  Calcium cation activates CALML4 group (CALML4, CALM2, CALM1, 102417912 [CALM], 102419493 [CALM], 102419808 [CALM], 102440407 [CALM], 102443136 [CALM]).
  CALML4 group activates ADCY2 group.
  CAMK2G group (CAMK2G, CAMK2A, CAMK4, 102428043 [CAMK2]) inhibits ADCY2 group.
  CAMK2G group inhibits PDE3A group by phosphorylation.
  NFKB1/RELA induces expression of AMH.

[Genes]
  ACOX1 (102426347): peroxisomal acyl-coenzyme A oxidase 1 isoform X1 [K00232; EC 1.3.3.6]
  PIK3CD (102422649): LOW QUALITY PROTEIN: phosphatidylinositol 4,5-bisphosphate 3-kinase catalytic subunit delta isoform [K00922; EC 2.7.1.153]
  PIK3CA (102433534): phosphatidylinositol 4,5-bisphosphate 3-kinase catalytic subunit alpha isoform isoform X1 [K00922; EC 2.7.1.153]
  PIK3CB (102441064): phosphatidylinositol 4,5-bisphosphate 3-kinase catalytic subunit beta isoform isoform X1 [K00922; EC 2.7.1.153]
  PLD2 (102423031): phospholipase D2 isoform X1 [K01115; EC 3.1.4.4]
  PLD1 (102443088): phospholipase D1 [K01115; EC 3.1.4.4]
  102417711: LOW QUALITY PROTEIN: sodium/potassium-transporting ATPase subunit alpha-2-like [K01539; EC 7.2.2.13]
  ATP1A3 (102420715): sodium/potassium-transporting ATPase subunit alpha-3 [K01539; EC 7.2.2.13]
  ATP1A2 (102429118): sodium/potassium-transporting ATPase subunit alpha-2 [K01539; EC 7.2.2.13]
  ATP1A1 (102432129): LOW QUALITY PROTEIN: sodium/potassium-transporting ATPase subunit alpha-1 [K01539; EC 7.2.2.13]
  102441641: sodium/potassium-transporting ATPase subunit alpha-4 [K01539; EC 7.2.2.13]
  ATP1B3 (102422636): sodium/potassium-transporting ATPase subunit beta-3 isoform X3 [K01540]
  ATP1B1 (102423315): sodium/potassium-transporting ATPase subunit beta-1 [K01540]
  ATP1B2 (102428886): sodium/potassium-transporting ATPase subunit beta-2 isoform X1 [K01540]
  ATP1B4 (102442187): protein ATP1B4 isoform X1 [K01540]
  BAD (102437980): bcl2-associated agonist of cell death [K02158]
  102417912: calmodulin-A-like isoform X1 [K02183]
  102419493: calmodulin-like protein 3 [K02183]
  102419808: calmodulin-like protein 5 [K02183]
  CALML4 (102426645): LOW QUALITY PROTEIN: calmodulin-like protein 4 [K02183]
  CALM2 (102430787): calmodulin-2 isoform X1 [K02183]
  CALM1 (102434863): calmodulin-1 [K02183]
  102440407: calmodulin-like [K02183]
  102443136: calmodulin-like [K02183]
  NFKB1 (102435748): nuclear factor NF-kappa-B p105 subunit isoform X1 [K02580]
  102419324: LOW QUALITY PROTEIN: phosphatidylinositol 3-kinase regulatory subunit beta-like [K02649]
  PIK3R3 (102426106): phosphatidylinositol 3-kinase regulatory subunit gamma [K02649]
  PIK3R1 (102427890): phosphatidylinositol 3-kinase regulatory subunit alpha isoform X2 [K02649]
  PIK3R2 (102429230): phosphatidylinositol 3-kinase regulatory subunit beta [K02649]
  102441522: LOW QUALITY PROTEIN: phosphatidylinositol 3-kinase regulatory subunit beta-like [K02649]
  F2R (102421923): proteinase-activated receptor 1 [K03914]
  CHRM2 (102431567): muscarinic acetylcholine receptor M2 [K04130]
  ADRB2 (102437112): beta-2 adrenergic receptor [K04142]
  DRD1 (102427259): D(1A) dopamine receptor [K04144]
  DRD2 (102432445): D(2) dopamine receptor isoform X1 [K04145]
  HTR1F (102420546): 5-hydroxytryptamine receptor 1 [K04153]
  HTR1B (102426814): 5-hydroxytryptamine receptor 1 [K04153]
  HTR1E (102427042): 5-hydroxytryptamine receptor 1 [K04153]
  HTR1A (102437224): 5-hydroxytryptamine receptor 1 [K04153]
  HTR1D (102442886): 5-hydroxytryptamine receptor 1 [K04153]
  HTR4 (102437422): LOW QUALITY PROTEIN: 5-hydroxytryptamine receptor 4 [K04160]
  EDNRA (102437634): endothelin-1 receptor [K04197]
  MC2R (102430904): melanocortin 2 receptor [K04200]
  NPY1R (102434231): neuropeptide Y receptor type 1 [K04204]
  SSTR1 (102420941): somatostatin receptor 1 [K04217]
  SSTR2 (102423107): somatostatin receptor 2 [K04218]
  SSTR5 (102430907): somatostatin receptor 5 [K04221]
  OXTR (102430568): oxytocin receptor [K04229]
  FSHR (102426759): follicle-stimulating hormone receptor isoform X1 [K04247]
  LHCGR (102435177): lutropin-choriogonadotropic hormone receptor [K04248]
  TSHR (102425004): thyrotropin receptor [K04249]
  PTGER2 (102442700): prostaglandin E2 receptor EP2 subtype [K04259]
  PTGER3 (102442487): prostaglandin E2 receptor EP3 subtype isoform X2 [K04260]
  ADORA1 (102441590): adenosine receptor A1 [K04265]
  111824436: adenosine receptor A1 [K04265]
  ADORA2A (102436564): adenosine receptor A2a [K04266]
  GHSR (102442453): growth hormone secretagogue receptor [K04284]
  FFAR2 (102428726): free fatty acid receptor 2 [K04328]
  PRKACA (102417960): LOW QUALITY PROTEIN: cAMP-dependent protein kinase catalytic subunit alpha [K04345; EC 2.7.11.11]
  PRKACB (102437773): cAMP-dependent protein kinase catalytic subunit beta isoform X1 [K04345; EC 2.7.11.11]
  RAPGEF4 (102423839): rap guanine nucleotide exchange factor 4 [K04351]
  RAP1A (102418362): ras-related protein Rap-1A [K04353]
  BDNF (102440705): brain-derived neurotrophic factor isoform X1 [K04355]
  BRAF (102435241): LOW QUALITY PROTEIN: serine/threonine-protein kinase B-raf [K04365; EC 2.7.11.1]
  RAF1 (102434453): RAF proto-oncogene serine/threonine-protein kinase isoform X1 [K04366; EC 2.7.11.1]
  MAP2K1 (102417411): dual specificity mitogen-activated protein kinase kinase 1 isoform X2 [K04368; EC 2.7.12.2]
  MAP2K2 (102423748): dual specificity mitogen-activated protein kinase kinase 2 [K04369; EC 2.7.12.2]
  MAPK1 (102417755): mitogen-activated protein kinase 1 [K04371; EC 2.7.11.24]
  MAPK3 (102422236): mitogen-activated protein kinase 3 [K04371; EC 2.7.11.24]
  FOS (102417433): proto-oncogene c-Fos [K04379]
  RAC1 (102435667): ras-related C3 botulinum toxin substrate 1 isoform X1 [K04392]
  PAK1 (102423786): serine/threonine-protein kinase PAK 1 isoform X1 [K04409; EC 2.7.11.1]
  MAPK9 (102418507): mitogen-activated protein kinase 9 isoform X1 [K04440; EC 2.7.11.24]
  MAPK8 (102430582): mitogen-activated protein kinase 8 isoform X1 [K04440; EC 2.7.11.24]
  MAPK10 (102437455): mitogen-activated protein kinase 10 isoform X1 [K04440; EC 2.7.11.24]
  NFATC1 (102428507): nuclear factor of activated T-cells, cytoplasmic 1 [K04446]
  JUN (102437415): LOW QUALITY PROTEIN: transcription factor AP-1 [K04448]
  AKT3 (102439923): RAC-gamma serine/threonine-protein kinase isoform X1 [K04456; EC 2.7.11.1]
  AKT2 (102443221): RAC-beta serine/threonine-protein kinase [K04456; EC 2.7.11.1]
  102443279: leukocyte immunoglobulin-like receptor subfamily A member 6 [K04456; EC 2.7.11.1]
  CREBBP (102424403): CREB-binding protein isoform X4 [K04498; EC 2.3.1.48]
  EP300 (102430864): histone acetyltransferase p300 isoform X2 [K04498; EC 2.3.1.48]
  RHOA (102422264): transforming protein RhoA [K04513]
  102430746: transforming protein RhoA-like isoform X1 [K04513]
  ROCK1 (102419225): rho-associated protein kinase 1 isoform X1 [K04514; EC 2.7.11.39]
  CAMK2G (102427134): calcium/calmodulin-dependent protein kinase type II subunit gamma isoform X5 [K04515; EC 2.7.11.17]
  102428043: LOW QUALITY PROTEIN: calcium/calmodulin-dependent protein kinase type II subunit delta-like [K04515; EC 2.7.11.17]
  CAMK2A (102440347): calcium/calmodulin-dependent protein kinase type II subunit alpha isoform X1 [K04515; EC 2.7.11.17]
  CRHR1 (102426185): corticotropin-releasing factor receptor 1 isoform X4 [K04578]
  CRHR2 (102435321): corticotropin releasing hormone receptor 2 [K04579]
  GIPR (102416945): gastric inhibitory polypeptide receptor [K04580]
  GLP1R (102431217): glucagon-like peptide 1 receptor [K04581]
  ADCYAP1R1 (102433145): pituitary adenylate cyclase-activating polypeptide type I receptor [K04587]
  GABBR2 (102417114): gamma-aminobutyric acid type B receptor [K04615]
  GABBR1 (102422875): gamma-aminobutyric acid type B receptor [K04615]
  GNAI2 (102427230): guanine nucleotide-binding protein G(i) subunit alpha-2 [K04630]
  102429580: guanine nucleotide-binding protein G(i) subunit alpha-1 [K04630]
  GNAI3 (102431273): guanine nucleotide-binding protein G(k) subunit alpha [K04630]
  GNAS (102428502): guanine nucleotide-binding protein G(s) subunit alpha isoforms short isoform X11 [K04632]
  102433989: neuroendocrine secretory protein 55-like [K04632]
  AMH (102431617): muellerian-inhibiting factor [K04665]
  NFKBIA (102422347): NF-kappa-B inhibitor alpha [K04734]
  RELA (102424236): transcription factor p65 [K04735]
  CACNA1C (102424719): voltage-dependent L-type calcium channel subunit alpha-1C isoform X1 [K04850]
  CACNA1D (102420982): LOW QUALITY PROTEIN: voltage-dependent L-type calcium channel subunit alpha-1D [K04851]
  CACNA1F (102434312): LOW QUALITY PROTEIN: voltage-dependent L-type calcium channel subunit alpha-1F [K04853]
  KCNK2 (102424608): potassium channel subfamily K member 2 isoform X2 [K04913]
  CNGA1 (102423225): cGMP-gated cation channel alpha-1 [K04948]
  CNGA2 (102432198): cyclic nucleotide-gated olfactory channel [K04949]
  CNGA3 (102423306): cyclic nucleotide-gated cation channel alpha-3 [K04950]
  CNGA4 (102417302): cyclic nucleotide-gated cation channel alpha-4 [K04951]
  CNGB1 (102416937): LOW QUALITY PROTEIN: cyclic nucleotide-gated cation channel beta-1 [K04952]
  102441873: cyclic nucleotide-gated cation channel beta-3 [K04953]
  HCN2 (102438958): potassium/sodium hyperpolarization-activated cyclic nucleotide-gated channel 2 [K04955]
  HCN4 (102436237): potassium/sodium hyperpolarization-activated cyclic nucleotide-gated channel 4 [K04957]
  RYR2 (102433630): LOW QUALITY PROTEIN: ryanodine receptor 2 [K04962]
  CFTR (102419125): cystic fibrosis transmembrane conductance regulator isoform X2 [K05031; EC 5.6.1.6]
  GRIA1 (102421761): glutamate receptor 1 isoform X1 [K05197]
  GRIA2 (102441353): glutamate receptor 2 isoform X3 [K05198]
  GRIA3 (102438664): glutamate receptor 3 isoform X1 [K05199]
  GRIA4 (102426637): glutamate receptor 4 isoform X1 [K05200]
  GRIN2A (102436175): glutamate receptor ionotropic, NMDA 2A isoform X1 [K05209]
  GRIN2B (102433108): glutamate receptor ionotropic, NMDA 2B [K05210]
  GRIN3A (102430817): LOW QUALITY PROTEIN: glutamate receptor ionotropic, NMDA 3A [K05213]
  GRIN3B (102425604): glutamate receptor ionotropic, NMDA 3B isoform X1 [K05214]
  EDN3 (102417464): endothelin-3 [K05227]
  POMC (102442060): pro-opiomelanocortin [K05228]
  NPY (102427425): pro-neuropeptide Y [K05232]
  SST (102427196): somatostatin [K05237]
  FSHB (102443318): follitropin subunit beta [K05250]
  TSHB (102428488): thyrotropin subunit beta [K05251]
  GHRL (102440761): ghrelin [K05254]
  CRH (102421075): corticoliberin [K05256]
  GIP (102434950): gastric inhibitory polypeptide [K05258]
  GCG (102425081): glucagon [K05259]
  102430225: glucagon [K05259]
  ADCYAP1 (102441988): pituitary adenylate cyclase-activating polypeptide [K05262]
  102417840: vasoactive intestinal peptide [K05264]
  VIP (102436066): vasoactive intestinal peptide [K05264]
  ABCC4 (102440285): multidrug resistance-associated protein 4 [K05673]
  AFDN (102439095): LOW QUALITY PROTEIN: afadin [K05702]
  VAV1 (102417802): proto-oncogene vav [K05730]
  VAV3 (102441944): guanine nucleotide exchange factor VAV3 isoform X1 [K05730]
  SLC9A1 (102436075): sodium/hydrogen exchanger 1 [K05742]
  102423058: dopamine receptor D5 [K05840]
  ATP2B1 (102418820): plasma membrane calcium-transporting ATPase 1 isoform X3 [K05850; EC 7.2.2.10]
  ATP2B4 (102419529): plasma membrane calcium-transporting ATPase 4 isoform X6 [K05850; EC 7.2.2.10]
  ATP2B2 (102422638): plasma membrane calcium-transporting ATPase 2 [K05850; EC 7.2.2.10]
  102424413: plasma membrane calcium-transporting ATPase 4-like [K05850; EC 7.2.2.10]
  ATP2B3 (102426795): plasma membrane calcium-transporting ATPase 3 [K05850; EC 7.2.2.10]
  PLN (102424805): cardiac phospholamban [K05852]
  ATP2A1 (102431228): sarcoplasmic/endoplasmic reticulum calcium ATPase 1 isoform X1 [K05853; EC 7.2.2.10]
  ATP2A2 (102434429): sarcoplasmic/endoplasmic reticulum calcium ATPase 2 isoform X1 [K05853; EC 7.2.2.10]
  ATP2A3 (102438797): LOW QUALITY PROTEIN: sarcoplasmic/endoplasmic reticulum calcium ATPase 3 [K05853; EC 7.2.2.10]
  PLCE1 (102427329): 1-phosphatidylinositol 4,5-bisphosphate phosphodiesterase epsilon-1 [K05860; EC 3.1.4.11]
  CAMK4 (102433506): calcium/calmodulin-dependent protein kinase type IV [K05869; EC 2.7.11.17]
  CREB1 (102428529): cyclic AMP-responsive element-binding protein 1 isoform X1 [K05870]
  PTCH1 (102424447): protein patched homolog 1 isoform X1 [K06225]
  GLI3 (102431015): LOW QUALITY PROTEIN: transcriptional activator GLI3 [K06230]
  HHIP (102429631): hedgehog-interacting protein isoform X1 [K06231]
  PPP1CC (102417633): serine/threonine-protein phosphatase PP1-gamma catalytic subunit [K06269; EC 3.1.3.16]
  PPP1CA (102429857): serine/threonine-protein phosphatase PP1-alpha catalytic subunit isoform X2 [K06269; EC 3.1.3.16]
  102436383: serine/threonine-protein phosphatase PP1-gamma catalytic subunit [K06269; EC 3.1.3.16]
  PPP1CB (102437203): serine/threonine-protein phosphatase PP1-beta catalytic subunit [K06269; EC 3.1.3.16]
  PPP1R12A (102429955): protein phosphatase 1 regulatory subunit 12A isoform X1 [K06270]
  LIPE (102426455): hormone-sensitive lipase isoform X1 [K07188; EC 3.1.1.79]
  PPARA (102434485): peroxisome proliferator-activated receptor alpha [K07294]
  RRAS (102423374): ras-related protein R-Ras [K07829]
  RRAS2 (102426387): ras-related protein R-Ras2 isoform X2 [K07830]
  RAP1B (102441232): ras-related protein Rap-1b [K07836]
  RAC2 (102418852): ras-related C3 botulinum toxin substrate 2 [K07860]
  RAPGEF3 (102423490): Rap guanine nucleotide exchange factor 3 [K08014]
  ADCY2 (102430354): adenylate cyclase type 2 isoform X2 [K08042; EC 4.6.1.1]
  ADCY3 (102442682): adenylate cyclase type 3 [K08043; EC 4.6.1.1]
  ADCY4 (102417969): adenylate cyclase type 4 isoform X1 [K08044; EC 4.6.1.1]
  ADCY5 (102425254): LOW QUALITY PROTEIN: adenylate cyclase type 5 [K08045; EC 4.6.1.1]
  ADCY6 (102433159): LOW QUALITY PROTEIN: adenylate cyclase type 6 [K08046; EC 4.6.1.1]
  ADCY8 (102423495): adenylate cyclase type 8 isoform X1 [K08048; EC 4.6.1.1]
  ADCY9 (102422477): adenylate cyclase type 9 isoform X1 [K08049; EC 4.6.1.1]
  HCAR1 (102429150): hydroxycarboxylic acid receptor 1 [K08401]
  HCAR2 (102429456): hydroxycarboxylic acid receptor 2/3 [K08402]
  GPR119 (102423827): glucose-dependent insulinotropic receptor [K08424]
  CGA (102427356): glycoprotein hormones alpha chain [K08522]
  CREB5 (102439961): cyclic AMP-responsive element-binding protein 5 isoform X1 [K09047]
  CREB3L1 (102416978): cyclic AMP-responsive element-binding protein 3-like protein 1 isoform X2 [K09048]
  CREB3L3 (102421849): cyclic AMP-responsive element-binding protein 3-like protein 3 isoform X1 [K09048]
  CREB3 (102427186): cyclic AMP-responsive element-binding protein 3 [K09048]
  CREB3L2 (102431250): cyclic AMP-responsive element-binding protein 3-like protein 2 [K09048]
  CREB3L4 (102443216): cyclic AMP-responsive element-binding protein 3-like protein 4 isoform X1 [K09048]
  SUCNR1 (102437218): succinate receptor 1 [K10042]
  ADCY10 (102420579): adenylate cyclase type 10 [K11265; EC 4.6.1.1]
  NPR1 (102439662): atrial natriuretic peptide receptor 1 [K12323; EC 4.6.1.2]
  102439379: natriuretic peptides A-like [K12334]
  102441292: natriuretic peptides A [K12334]
  ARAP3 (102436129): LOW QUALITY PROTEIN: arf-GAP with Rho-GAP domain, ANK repeat and PH domain-containing protein 3 [K12490]
  MYL9 (102422575): myosin regulatory light polypeptide 9 [K12755]
  PDE4D (102417220): LOW QUALITY PROTEIN: cAMP-specific 3',5'-cyclic phosphodiesterase 4D [K13293; EC 3.1.4.53]
  PDE4B (102418757): cAMP-specific 3',5'-cyclic phosphodiesterase 4B [K13293; EC 3.1.4.53]
  PDE4C (102430661): cAMP-specific 3',5'-cyclic phosphodiesterase 4C isoform X2 [K13293; EC 3.1.4.53]
  PDE4A (102433009): LOW QUALITY PROTEIN: cAMP-specific 3',5'-cyclic phosphodiesterase 4A [K13293; EC 3.1.4.53]
  PDE3B (102431150): cGMP-inhibited 3',5'-cyclic phosphodiesterase B [K13296; EC 3.1.4.17]
  106694361: phospholemman isoform X1 [K13360]
  PPP1R1B (102437833): protein phosphatase 1 regulatory subunit 1B [K15494]
  ORAI1 (102418943): LOW QUALITY PROTEIN: calcium release-activated calcium channel protein 1 [K16056]
  EDN1 (102429917): endothelin-1 [K16366]
  EDN2 (102431978): endothelin-2 [K16367]
  GLI1 (102439023): zinc finger protein GLI1 [K16797]
  ROCK2 (102431516): rho-associated protein kinase 2 [K17388; EC 2.7.11.39]
  SOX9 (102424730): transcription factor SOX9 (SOX group E) [K18435]
  PDE10A (102417131): LOW QUALITY PROTEIN: cAMP and cAMP-inhibited cGMP 3',5'-cyclic phosphodiesterase 10A [K18438; EC 3.1.4.17, 3.1.4.35]
  PDE3A (102442246): cGMP-inhibited 3',5'-cyclic phosphodiesterase A [K19021; EC 3.1.4.17]
  POPDC1 (102432572): blood vessel epicardial substance [K21108]
  GPHA2 (102416931): glycoprotein hormone alpha-2 [K25483]
  GPHB5 (102434214): glycoprotein hormone beta-5 [K25484]
  POPDC2 (102427643): popeye domain-containing protein 2 [K26206]
  POPDC3 (102433091): popeye domain-containing protein 3 [K26207]

The pathway described above: cAMP signaling pathway - Myotis lucifugus (little brown bat)
KEGG pathway mlf04024
Class: Environmental Information Processing > Signal transduction
